Purine metabolism in Anaerotruncus sp. AT3 (metagenomic species pangenome msp_0297)
Subsystem of Gut microbiome atlas model msp_0297, a genome-scale metabolic model of Anaerotruncus sp. AT3 (metagenomic species pangenome msp_0297). It holds 65 reactions.
The model file names no subsystems; reactions are grouped by the subsystem or pathway that their identifiers have in BiGG, VMH, KEGG or MetaCyc, so a group may be only a fragment of its pathway.

reaction | equation | compartment | EC | gene rule | PMID
rxn00062: ATP phosphohydrolase (protein-secreting) | H2O + ATP → ADP + Phosphate + H+ | cytosol | 3.6.1.3, 3.6.1.5, 3.6.1.8, 3.6.1.15, 3.6.3.1, 3.6.3.2, 3.6.3.3, 3.6.3.4, 3.6.3.5, 3.6.3.6, 3.6.3.7, 3.6.3.8, 3.6.3.9, 3.6.3.10, 3.6.3.11, 3.6.3.12, 3.6.3.14, 3.6.3.15, 3.6.3.16, 3.6.3.17, 3.6.3.18, 3.6.3.19, 3.6.3.20, 3.6.3.21, 3.6.3.22, 3.6.3.23, 3.6.3.24, 3.6.3.25, 3.6.3.26, 3.6.3.27, 3.6.3.28, 3.6.3.29, 3.6.3.30, 3.6.3.31, 3.6.3.32, 3.6.3.33, 3.6.3.34, 3.6.3.35, 3.6.3.36, 3.6.3.37, 3.6.3.38, 3.6.3.39, 3.6.3.40, 3.6.3.41, 3.6.3.42, 3.6.3.43, 3.6.3.44, 3.6.3.46, 3.6.3.47, 3.6.3.48, 3.6.3.49, 3.6.3.50, 3.6.3.51, 3.6.3.52, 3.6.3.53, 3.6.4.1, 3.6.4.2, 3.6.4.3, 3.6.4.4, 3.6.4.5, 3.6.4.6, 3.6.4.7, 3.6.4.8, 3.6.4.9, 3.6.4.10, 3.6.4.11, 3.6.1.- | - | -
rxn00065: ATP pyrophosphate-lyase (cyclizing) | ATP → PPi + cAMP | cytosol | 4.6.1.1 | - | -
rxn00097: ATP:AMP phosphotransferase | ATP + AMP ⇌ 2 ADP | cytosol | 2.7.4.3 | - | -
rxn00114: ATP:carbamate phosphotransferase | ATP + CO2 + NH3 ⇌ ADP + H+ + Carbamoylphosphate | cytosol | 2.7.2.2 | - | -
rxn00132: Adenosine 5'-monophosphate phosphohydrolase | H2O + AMP → Phosphate + H+ + Adenosine | cytosol | 3.1.3.5, 3.1.3.5 | - | -
rxn00927: Adenosine ribohydrolase | H2O + Adenosine ⇌ D-Ribose + Adenine | cytosol | 3.2.2.1, 3.2.2.7, 3.2.2.8 | - | -
rxn01226: Guanosine ribohydrolase | H2O + Guanosine ⇌ D-Ribose + Guanine | cytosol | 3.2.2.1, 3.2.2.8 | - | -
rxn01299: Inosine ribohydrolase | H2O + Inosine ⇌ D-Ribose + HYXN | cytosol | 3.2.2.1, 3.2.2.2, 3.2.2.8 | - | -
rxn01545: Xanthosine ribohydrolase | H2O + Xanthosine ⇌ D-Ribose + XAN | cytosol | 3.2.2.1, 3.2.2.8 | - | -
rxn01297: Xanthine:NAD+ oxidoreductase | H2O + NAD + HYXN ⇌ NADH + H+ + XAN | cytosol | 1.17.1.4, 1.1.1.204 | - | -
rxn01522: xanthine:NAD+ oxidoreductase | H2O + NAD + XAN → NADH + H+ + Urate | cytosol | 1.17.1.4, 1.1.1.204 | - | -
rxn01544: XMP:pyrophosphate phosphoribosyltransferase | PRPP + XAN → PPi + XMP | cytosol | 2.4.2.22, 2.4.2.8 | - | -
rxn00834: IMP:NAD+ oxidoreductase | H2O + NAD + IMP ⇌ NADH + H+ + XMP | cytosol | 1.1.1.205 | - | -
rxn00916: Xanthosine-5'-phosphate:ammonia ligase (AMP-forming) | ATP + NH3 + XMP ⇌ PPi + AMP + H+ + GMP | cytosol | 6.3.4.1, 6.3.5.2 | - | -
rxn00239: ATP:(d)GMP phosphotransferase | ATP + GMP ⇌ ADP + GDP | cytosol | 2.7.4.8 | - | -
rxn00913: Guanosine 5'-monophosphate phosphohydrolase | H2O + GMP → Phosphate + H+ + Guanosine | cytosol | 3.1.3.5, 3.1.3.5 | - | -
rxn01548: guanosine:orthophosphate ribosyltransferase | Phosphate + H+ + Guanosine ⇌ Guanine + Ribose 1-phosphate | cytosol | 2.4.2.1, 2.4.2.15 | - | -
rxn00915: GMP:pyrophosphate phosphoribosyltransferase | PRPP + Guanine → PPi + GMP | cytosol | 2.4.2.7, 2.4.2.8, 2.4.2.22 | - | -
rxn01225: Guanine aminohydrolase | H2O + H+ + Guanine → NH3 + XAN | cytosol | 3.5.4.3 | - | -
rxn01649: Xanthosine:orthophosphate ribosyltransferase | Phosphate + H+ + Xanthosine ⇌ XAN + Ribose 1-phosphate | cytosol | 2.4.2.1 | - | -
rxn01138: Adenosine:orthophosphate ribosyltransferase | Phosphate + H+ + Adenosine ⇌ Adenine + Ribose 1-phosphate | cytosol | 2.4.2.1 | - | -
rxn00139: AMP:pyrophosphate phosphoribosyltransferase | PRPP + Adenine → PPi + AMP | cytosol | 2.4.2.7, 2.4.2.8 | - | -
rxn00926: Adenine aminohydrolase | H2O + H+ + Adenine → NH3 + HYXN | cytosol | 3.5.4.2 | - | -
rxn00836: IMP:pyrophosphate phosphoribosyltransferase | PRPP + HYXN → PPi + IMP | cytosol | 2.4.2.8 | - | -
rxn00831: Inosine 5'-monophosphate phosphohydrolase | H2O + IMP → Phosphate + H+ + Inosine | cytosol | 3.1.3.5, 3.1.3.5 | - | -
rxn01358: inosine:orthophosphate ribosyltransferase | Phosphate + H+ + Inosine ⇌ HYXN + Ribose 1-phosphate | cytosol | 2.4.2.1, 2.4.2.15 | - | -
rxn01985: Deoxyinosine:orthophosphate ribosyltransferase | Phosphate + H+ + Deoxyinosine ⇌ HYXN + deoxyribose-1-phosphate | cytosol | 2.4.2.1, 2.4.2.4 | - | -
rxn01446: Deoxyguanosine:orthophosphate ribosyltransferase | Phosphate + H+ + Deoxyguanosine ⇌ Guanine + deoxyribose-1-phosphate | cytosol | 2.4.2.1, 2.4.2.4 | - | -
rxn01859: Deoxyadenosine:orthophosphate ribosyltransferase | Phosphate + H+ + Deoxyadenosine ⇌ Adenine + deoxyribose-1-phosphate | cytosol | 2.4.2.1, 2.4.2.4 | - | -
rxn00832: IMP 1,2-hydrolase (decyclizing) | H2O + IMP ⇌ FAICAR | cytosol | 3.5.4.10 | - | -
rxn00838: IMP:L-aspartate ligase (GDP-forming) | GTP + L-Aspartate + IMP ⇌ Phosphate + GDP + 2 H+ + Adenylosuccinate | cytosol | 6.3.4.4 | - | -
rxn00800: N6-(1,2-Dicarboxyethyl)AMP AMP-lyase | Adenylosuccinate ⇌ AMP + Fumarate | cytosol | 4.3.2.2 | - | -
rxn03136: 1-(5'-Phosphoribosyl)-5-amino-4-(N-succinocarboxamide)-imidazole | SAICAR ⇌ Fumarate + AICAR | cytosol | 4.3.2.2 | - | -
rxn03137: 10-Formyltetrahydrofolate:5'-phosphoribosyl-5-amino-4- | 10-Formyltetrahydrofolate + AICAR → Tetrahydrofolate + FAICAR | cytosol | 2.1.2.3 | - | -
rxn00917: Xanthosine-5'-phosphate:L-glutamine amido-ligase (AMP-forming) | H2O + ATP + L-Glutamine + XMP → PPi + AMP + L-Glutamate + H+ + GMP | cytosol | 6.3.5.2 | - | -
rxn01961: Xanthosine 5'-phosphate phosphohydrolase | H2O + XMP → Phosphate + H+ + Xanthosine | cytosol | 3.1.3.5, 3.1.3.5 | - | -
rxn01137: Adenosine aminohydrolase | H2O + H+ + Adenosine → NH3 + Inosine | cytosol | 3.5.4.4 | - | -
rxn00133: P1,P4-Bis(5'-adenosyl) tetraphosphate nucleotidohydrolase | H2O + AppppA → ATP + AMP | cytosol | 3.6.1.17 | - | -
rxn00237: ATP:nucleoside-diphosphate phosphatransferase | ATP + GDP ⇌ ADP + GTP | cytosol | 2.7.4.6 | - | -
rxn00238: ATP:nucleoside-diphosphate phosphatransferase | ATP + NDP ⇌ ADP + NTP | cytosol | 2.7.4.6 | - | -
rxn00303: ATP:GTP 3'-pyrophosphotransferase | ATP + GTP → AMP + Guanosine 5'-triphosphate,3'-diphosphate | cytosol | 2.7.6.5 | - | -
rxn00304: GTP:pyruvate O2-phosphotransferase | GDP + Phosphoenolpyruvate → Pyruvate + GTP | cytosol | 2.7.1.40 | - | -
rxn00307: GTP pyrophosphate-lyase (cyclizing) | GTP → PPi + cGMP | cytosol | 4.6.1.1, 4.6.1.2 | - | -
rxn00515: ATP:nucleoside-diphosphate phosphatransferase | ATP + IDP ⇌ ADP + ITP | cytosol | 2.7.4.6 | - | -
rxn00775: ADPribose ribophosphohydrolase | H2O + ADPribose → AMP + ribose-5-phosphate | cytosol | 3.6.1.13 | - | -
rxn00790: 5-Phosphoribosylamine:pyrophosphate phosphoribosyltransferase | H2O + L-Glutamine + PRPP → PPi + L-Glutamate + 5-Phosphoribosylamine | cytosol | 2.4.2.14 | - | -
rxn02895: 5-Phospho-D-ribosylamine:glycine ligase (ADP-forming) | ATP + Glycine + 5-Phosphoribosylamine → ADP + Phosphate + H+ + GAR | cytosol | 6.3.4.13 | - | -
rxn03004: 10-Formyltetrahydrofolate:5'-phosphoribosylglycinamide | 10-Formyltetrahydrofolate + GAR → H+ + Tetrahydrofolate + N-Formyl-GAR | cytosol | 2.1.2.2 | - | -
rxn03084: 5'-Phosphoribosylformylglycinamide:L-glutamine amido-ligase | H2O + ATP + L-Glutamine + N-Formyl-GAR → ADP + Phosphate + L-Glutamate + H+ + 5'-Phosphoribosylformylglycinamidine | cytosol | 6.3.5.3 | - | -
rxn02937: 2-(Formamido)-N1-(5-phosphoribosyl)acetamidine cyclo-ligase | ATP + 5'-Phosphoribosylformylglycinamidine ⇌ ADP + Phosphate + H+ + AIR | cytosol | 6.3.3.1 | - | -
rxn00918: P1,P4-Bis(5'-nucleosyl)-tetraphosphate nucleotidohydrolase | H2O + GppppG → GTP + GMP | cytosol | 3.6.1.17 | - | -
rxn01445: 2'-Deoxyguanosine 5'-monophosphate phosphohydrolase | H2O + dGMP → Phosphate + H+ + Deoxyguanosine | cytosol | 3.1.3.5, 3.1.3.5 | - | -
rxn01352: dGTP triphosphohydrolase | H+ + Deoxyguanosine + Triphosphate → H2O + dGTP | cytosol | 3.1.5.1 | - | -
rxn01353: ATP:nucleoside-diphosphate phosphatransferase | ATP + dGDP ⇌ ADP + dGTP | cytosol | 2.7.4.6 | - | -
rxn01509: ATP:(d)GMP phosphotransferase | ATP + dGMP ⇌ ADP + dGDP | cytosol | 2.7.4.12, 2.7.4.8 | - | -
rxn01354: dATP:pyruvate O2-phosphotransferase | Phosphoenolpyruvate + dGDP → Pyruvate + dGTP | cytosol | 2.7.1.40 | - | -
rxn01858: Deoxyadenosine aminohydrolase | H2O + H+ + Deoxyadenosine → NH3 + Deoxyinosine | cytosol | 3.5.4.4 | - | -
rxn02020: P1,P4-Bis(5'-nucleosyl)-tetraphosphate nucleotidohydrolase | H2O + XppppX → XMP + XTP | cytosol | 3.6.1.17 | - | -
rxn02517: ATP:nucleoside-diphosphate phosphatransferase | ATP + dIDP ⇌ ADP + dITP | cytosol | 2.7.4.6 | - | -
rxn03147: 1-(5-Phosphoribosyl)-5-amino-4-carboxyimidazole:L-aspartate ligase | ATP + L-Aspartate + 5'-Phosphoribosyl-4-carboxy-5-aminoimidazole → ADP + Phosphate + 2 H+ + SAICAR | cytosol | 6.3.2.6 | - | -
rxn05115: 5-carboxyamino-1-(5-phospho-D-ribosyl)imidazole carboxymutase | 5'-Phosphoribosyl-4-carboxy-5-aminoimidazole → H+ + 5-phosphoribosyl-5-carboxyaminoimidazole | cytosol | 5.4.99.18 | - | -
rxn05233: Ribonucleotide reductase: GDP | GDP + trdrd → H2O + dGDP + trdox | cytosol | 1.17.4.1 | - | -
rxn05234: Ribonucleotide reductase: GTP | GTP + trdrd → H2O + dGTP + trdox | cytosol | 1.17.4.2 | - | -
rxn02102: (S)-Ureidoglycolate:NAD+ oxidoreductase | NADH + H+ + Oxalurate → NAD + Ureidoglycolate | cytosol | 1.1.1.154 | - | -
rxn02103: (S)-Ureidoglycolate:NADP+ oxidoreductase | NADP + Ureidoglycolate ⇌ NADPH + H+ + Oxalurate | cytosol | 1.1.1.154 | - | -